Glycerophospholipid metabolism in Roseibium suaedae

Class: Membrane lipid metabolism. Proteins placed by automatic annotation (unreviewed entries).

Member: glycerol-3-phosphate dehydrogenase [NAD(P)(+)] (EC 1.1.1.94); glycerol-3-phosphate dehydrogenase (NAD(+)) (EC 1.1.1.8). Genes: gpsA (SAMN05444272_3738, A0A1M7N750)
  sn-glycerol 3-phosphate + NAD(+) = dihydroxyacetone phosphate + NADH + H(+) [RHEA:11092]
  sn-glycerol 3-phosphate + NADP(+) = dihydroxyacetone phosphate + NADPH + H(+) [RHEA:11096]
